Protein homeostasis > ubiquitin-proteasome system > ubiquitin-fold protein conjugation > SUMO conjugation (sumoylation) > SUMO activating E1 heterodimer > large component SAE2
Lupinus albus, MapMan bin assignment (PLAZA 5.0)

Identifier: 19.2.2.2.2.2
Parent bin: Protein homeostasis > ubiquitin-proteasome system > ubiquitin-fold protein conjugation > SUMO conjugation (sumoylation) > SUMO activating E1 heterodimer

Genes assigned to this bin (3):
- Lalb_Chr01g0007991
- Lalb_Chr03g0032931
- Lalb_Chr19g0132281
